MapMan bin: RNA processing > organelle machinery
Species: Ananas comosus
Database: MapMan bin assignment (PLAZA 5.0)
Identifier: 16.11
Parent bin: RNA processing
Child terms with annotated genes: RNA processing > organelle machinery > ribonuclease activities (15); RNA processing > organelle machinery > plastidial mRNA stabilisation (3); RNA processing > organelle machinery > RNA modification (89); RNA processing > organelle machinery > pre-mRNA splicing (38); RNA processing > organelle machinery > post-transcriptional gene expression regulation (11)

RNA processing > organelle machinery > ribonuclease activities (15):
- Aco000427
- LOC109721501 (ribonuclease J)
- LOC109728120 (ribonuclease II, chloroplastic/mitochondrial)
- Aco012802
- Aco004477
- Aco003730
- LOC109708939 (uncharacterized LOC109708939)
- Aco005641
- Aco029189
- LOC109715193 (probable polyribonucleotide nucleotidyltransferase 1, chloroplastic)
- LOC109718290 (chloroplast stem-loop binding protein of 41 kDa b, chloroplastic)
- Aco020989
- LOC109723448 (uncharacterized LOC109723448)
- Aco009954
- Aco023621

RNA processing > organelle machinery > plastidial mRNA stabilisation (3):
- Aco004160
- LOC109714633 (28 kDa ribonucleoprotein, chloroplastic-like)
- LOC109711984 (28 kDa ribonucleoprotein, chloroplastic-like)

RNA processing > organelle machinery > RNA modification (89):
Aco008484 LOC109716574 Aco005456 Aco017362 LOC109708924 LOC109725380 Aco011671 Aco024640 Aco006269 Aco007955 LOC109721126 Aco017574 LOC109712427 LOC109715602 Aco013192 Aco028650 LOC109728184 LOC109708659 LOC109716263 LOC109726630 Aco008471 LOC109710748 LOC109719632 Aco007161 Aco003900
LOC109723054 LOC109712945 LOC109708954 Aco008071 Aco014716 LOC109712016 LOC109727767 Aco011578 LOC109726531 LOC109711684 Aco005155 LOC109710587 LOC109718117 LOC109706788 Aco017136 LOC109722697 LOC109725758 LOC109721936 LOC109721130 LOC109707474 LOC109718135 LOC109714307 LOC109715528 Aco017236 LOC109728094
Aco000649 Aco028516 Aco022845 Aco018418 Aco013220 LOC109721833 Aco023962 Aco006173 Aco006695 Aco010005 LOC109723230 Aco012725 LOC109723147 LOC109712035 LOC109724628 LOC109712138 LOC109709876 Aco000603 LOC109709188 Aco015303 Aco001178 Aco017793 LOC109712819 LOC109713484 Aco000461
LOC109716872 Aco017359 Aco002652 Aco005956 LOC109707470 LOC109722767 LOC109717447 Aco030264 Aco012248 LOC109728481 Aco017247 LOC109717893 Aco018043 Aco029877

RNA processing > organelle machinery > pre-mRNA splicing (38):
Aco001162, Aco003735, Aco004209, Aco004334, Aco004411, Aco005517, Aco007236, Aco007332, Aco007476, Aco008269, Aco013617, Aco015906, Aco015916, Aco018319, Aco018827, Aco019146, Aco019260, Aco020317, Aco021081, Aco021218, Aco024124, Aco024841, Aco025657, Aco026050, Aco026969,
Aco028035, Aco028811, LOC109706799, LOC109707215, LOC109709375, LOC109710222, LOC109710279, LOC109711733, LOC109715014, LOC109715699, LOC109718301, LOC109724668, LOC109728226

RNA processing > organelle machinery > post-transcriptional gene expression regulation (11):
- Aco012366
- LOC109722523 (30S ribosomal protein S1 homolog A)
- LOC109719487 (pentatricopeptide repeat-containing protein At3g09650, chloroplastic)
- LOC109720462 (pentatricopeptide repeat-containing protein At1g30610, chloroplastic)
- Aco007499
- LOC109715591 (pentatricopeptide repeat-containing protein At5g46580, chloroplastic)
- LOC109720875 (pentatricopeptide repeat-containing protein At4g16390, chloroplastic)
- Aco003795
- Aco006365
- Aco008071
- LOC109720576 (pentatricopeptide repeat-containing protein At3g59040)
